A KEGG organism pathway
Organism: Neptunomonas concharum (Prokaryotes > Bacteria > other Gammaproteobacteria > Neptunomonas)
Genes are placed on KEGG's reference pathway by orthology. The organism may not use every step.

Reactions
  UDP-glucose <=> UDP-glucuronate. UDP-glucose + H2O + 2 NAD+ <=> UDP-glucuronate + 2 NADH + 2 H+ (R00286, EC 1.1.1.22). Catalysed by UDPglucose 6-dehydrogenase: F0U83_04315, F0U83_04340.
  D-Glucose 1-phosphate => UDP-glucose. UTP + D-Glucose 1-phosphate <=> Diphosphate + UDP-glucose (R00289, EC 2.7.7.9). Catalysed by UTP--glucose-1-phosphate uridylyltransferase: galU (F0U83_04350).
  2,5-Dioxopentanoate => 2-Oxoglutarate. 2,5-Dioxopentanoate + NAD+ + H2O <=> 2-Oxoglutarate + NADH + H+ (R11768, EC 1.2.1.-). Catalysed by alpha-ketoglutaric semialdehyde dehydrogenase: F0U83_00640.
  D-Ribulose 5-phosphate <=> D-Xylulose 5-phosphate (R01529, EC 5.1.3.1). Catalysed by ribulose-phosphate 3-epimerase: F0U83_03830.

The pathway described above: Pentose and glucuronate interconversions - Neptunomonas concharum
KEGG pathway ncu00040
Class: Metabolism > Carbohydrate metabolism
